Isopentenyl diphosphate biosynthesis via DXP pathway in Bacillus gobiensis

Class: Isoprenoid biosynthesis. Proteins placed by automatic annotation (unreviewed entries).

Sub-pathway: isopentenyl diphosphate from 1-deoxy-D-xylulose 5-phosphate
Step 1 of 6: 1-deoxy-D-xylulose-5-phosphate reductoisomerase (EC 1.1.1.267). Genes: dxr (AM592_05370, A0A0M3R9A5)
  2-C-methyl-D-erythritol 4-phosphate + NADP(+) = 1-deoxy-D-xylulose 5-phosphate + NADPH + H(+) [RHEA:13717]
Step 2 of 6: 2-C-methyl-D-erythritol 4-phosphate cytidylyltransferase (EC 2.7.7.60). Genes: ispD (AM592_18465, A0A0M4FU21)
  2-C-methyl-D-erythritol 4-phosphate + CTP + H(+) = 4-CDP-2-C-methyl-D-erythritol + diphosphate [RHEA:13429]
Step 3 of 6: 4-(cytidine 5'-diphospho)-2-C-methyl-D-erythritol kinase (EC 2.7.1.148). Genes: ipk (AM592_18155, A0A0M4GBT4)
  4-CDP-2-C-methyl-D-erythritol + ATP = 4-CDP-2-C-methyl-D-erythritol 2-phosphate + ADP + H(+) [RHEA:18437]
Step 4 of 6: 2-C-methyl-D-erythritol 2,4-cyclodiphosphate synthase (EC 4.6.1.12). Genes: ispF (AM592_18470, A0A0M4FTG0)
  4-CDP-2-C-methyl-D-erythritol 2-phosphate = 2-C-methyl-D-erythritol 2,4-cyclic diphosphate + CMP [RHEA:23864]
Step 5 of 6: (E)-4-hydroxy-3-methylbut-2-enyl-diphosphate synthase (flavodoxin) (EC 1.17.7.3). Genes: ispG (AM592_08505, A0A0M4FJI5)
  (2E)-4-hydroxy-3-methylbut-2-enyl diphosphate + oxidized [flavodoxin] + H2O + 2 H(+) = 2-C-methyl-D-erythritol 2,4-cyclic diphosphate + reduced [flavodoxin] [RHEA:43604]
Step 6 of 6: 4-hydroxy-3-methylbut-2-enyl diphosphate reductase (EC 1.17.7.4). Genes: ispH (AM592_08565, A0A0M5JLK2)
  isopentenyl diphosphate + 2 oxidized [2Fe-2S]-[ferredoxin] + H2O = (2E)-4-hydroxy-3-methylbut-2-enyl diphosphate + 2 reduced [2Fe-2S]-[ferredoxin] + 2 H(+) [RHEA:24488]
  dimethylallyl diphosphate + 2 oxidized [2Fe-2S]-[ferredoxin] + H2O = (2E)-4-hydroxy-3-methylbut-2-enyl diphosphate + 2 reduced [2Fe-2S]-[ferredoxin] + 2 H(+) [RHEA:24825]
